Organism: Glonium stellatum. Proteins placed by automatic annotation (unreviewed entries).

Member: diacylglycerol O-acyltransferase (EC 2.3.1.20). Genes: AOQ84DRAFT_337516 (A0A8E2JUX0)
  an acyl-CoA + a 1,2-diacyl-sn-glycerol = a triacyl-sn-glycerol + CoA [RHEA:10868]

Pathway: triacylglycerol biosynthesis (glycerolipid metabolism) in Glonium stellatum.
